Biosynthesis of unsaturated fatty acids - Pontibacter actiniarum
KEGG pathway pact01040
Organism: Pontibacter actiniarum (Prokaryotes > Bacteria > Bacteroidota > Pontibacter)
Projected from a reference pathway through KEGG orthologs, so not all of it need apply to this organism.
Only part of this genome's gene assignments is listed here.
Class: Metabolism > Lipid metabolism

Reactions
* Palmitoyl-CoA => Hexadecanoic acid. Palmitoyl-CoA + H2O <=> CoA + Hexadecanoic acid (R01274, EC 3.1.2.2, 3.1.2.-). Catalysed by acyl-CoA thioesterase I: CA264_05680, CA264_13165.
* Octadecanoyl-[acyl-carrier protein] => Oleoyl-[acyl-carrier protein]. Octadecanoyl-[acyl-carrier protein] + 2 Reduced ferredoxin + Oxygen + 2 H+ <=> Oleoyl-[acyl-carrier protein] + 2 Oxidized ferredoxin + 2 H2O (R03370, EC 1.14.19.2). Catalysed by acyl-[acyl-carrier protein] desaturase: CA264_00290.
* Stearoyl-CoA => Oleoyl-CoA. Stearoyl-CoA + 2 Ferrocytochrome b5 + Oxygen + 2 H+ <=> Oleoyl-CoA + 2 Ferricytochrome b5 + 2 H2O (R02222, EC 1.14.19.1). Catalysed by stearoyl-CoA desaturase (Delta-9 desaturase): CA264_20595.
* Palmitoyl-CoA => Palmitoleoyl-CoA. Palmitoyl-CoA + 2 Ferrocytochrome b5 + Oxygen + 2 H+ <=> Palmitoleoyl-CoA + 2 Ferricytochrome b5 + 2 H2O (R12173, EC 1.14.19.1). Catalysed by stearoyl-CoA desaturase (Delta-9 desaturase): CA264_20595.
